Pathway: Pantothenate and CoA biosynthesis - Allocoprobacillus halotolerans
KEGG pathway ahq00770
Organism: Allocoprobacillus halotolerans (Prokaryotes > Bacteria > other Bacillota > Allocoprobacillus)
The steps and any description are KEGG's general ones. This genome's genes are matched to them by orthology.
Class: Metabolism > Metabolism of cofactors and vitamins

[Reactions]
  D-4'-Phosphopantothenate => (R)-4'-Phosphopantothenoyl-L-cysteine. CTP + D-4'-Phosphopantothenate + L-Cysteine <=> CMP + Diphosphate + (R)-4'-Phosphopantothenoyl-L-cysteine (R04231, EC 6.3.2.5). Catalysed by phosphopantothenoylcysteine decarboxylase / phosphopantothenate---cysteine ligase: coaBC (NMU03_13345).
  (R)-4'-Phosphopantothenoyl-L-cysteine => Pantetheine 4'-phosphate. (R)-4'-Phosphopantothenoyl-L-cysteine <=> Pantetheine 4'-phosphate + CO2 (R03269, EC 4.1.1.36). Catalysed by phosphopantothenoylcysteine decarboxylase / phosphopantothenate---cysteine ligase: coaBC.
  Pantetheine 4'-phosphate <=> Dephospho-CoA. ATP + Pantetheine 4'-phosphate <=> Diphosphate + Dephospho-CoA (R03035, EC 2.7.7.3). Catalysed by pantetheine-phosphate adenylyltransferase: coaD (NMU03_14750).
  L-Valine <=> 3-Methyl-2-oxobutanoic acid. L-Valine + 2-Oxoglutarate <=> 3-Methyl-2-oxobutanoic acid + L-Glutamate (R01214, EC 2.6.1.42). Catalysed by branched-chain amino acid aminotransferase: NMU03_13285.
  Dephospho-CoA => CoA. ATP + Dephospho-CoA <=> ADP + CoA (R00130, EC 2.7.1.24). Catalysed by dephospho-CoA kinase: coaE (NMU03_10940).
  3-Aminopropanal => beta-Alanine. 3-Aminopropanal + NAD+ + H2O <=> beta-Alanine + NADH + H+ (R00904, EC 1.2.1.3). Catalysed by aldehyde dehydrogenase (NAD+): NMU03_06095.
  CoA + Apo-[acyl-carrier protein] => Acyl-carrier protein + Adenosine 3',5'-bisphosphate. CoA + Apo-[acyl-carrier protein] <=> Adenosine 3',5'-bisphosphate + Acyl-carrier protein (R01625, EC 2.7.8.7). Catalysed by holo-[acyl-carrier protein] synthase: acpS (NMU03_14120).
  Pyruvate => (S)-2-Acetolactate. (S)-2-Acetolactate + CO2 <=> 2 Pyruvate (R00226, EC 2.2.1.6). Catalysed by acetolactate synthase I/II/III large subunit: ilvB (NMU03_08990), NMU03_10555; acetolactate synthase I/III small subunit: ilvN (NMU03_08960).
  (S)-2-Acetolactate => (R)-2,3-Dihydroxy-3-methylbutanoate. (R)-2,3-Dihydroxy-3-methylbutanoate + NADP+ <=> (S)-2-Acetolactate + NADPH + H+ (R04439, EC 1.1.1.86). Catalysed by ketol-acid reductoisomerase: ilvC (NMU03_08965).
  (R)-2,3-Dihydroxy-3-methylbutanoate => 3-Methyl-2-oxobutanoic acid. (R)-2,3-Dihydroxy-3-methylbutanoate <=> 3-Methyl-2-oxobutanoic acid + H2O (R04441, EC 4.2.1.9). Catalysed by dihydroxy-acid dehydratase: NMU03_04395, ilvD (NMU03_08985).

[Modules complete in this genome]
  Valine/isoleucine biosynthesis, pyruvate => valine / 2-oxobutanoate => isoleucine (M00019)
